Carbohydrate-active enzymes of one genome, by CAZy family (JGI protein ids).
Glycoside Hydrolases (GH) in 286 proteins; GlycosylTransferases (GT) in 118 proteins; Polysaccharide Lyases (PL) in 13 proteins; Carbohydrate Esterases (CE) in 34 proteins; Auxiliary Activitys (AA) in 55 proteins; Carbohydrate-Binding Modules (CBM) in 46 proteins

GH1 (7): 353696; 349732; 391158; 344406; 410301; 401048; 349480
GH2 (4): 303173; 289193; 305136; 320793
GH3 (22): 369233; 283002; 277816; 408784; 309770; 262674; 400772; 282517; 378386; 306901; 363843; 289845; 308752; 346940; 401857; 409396; 397292; 334904; 387676; 281830; 373676; 344712
GH5 (24): 327121; 396633; 258106; 394533; 349619; 340167; 370050; 318798; 362208; 348008; 297364; 283419; 375747; 354039; 300478; 361535; 342330; 274275; 364666; 393907; 311373; 274699; 348317; 310151
GH6 (1): 274584
GH7 (1): 320007
GH10 (4): 395757; 250863; 298302; 377256
GH11 (3): 281031; 345880; 262326
GH12 (3): 283171; 371557; 277406
GH13 (9): 305127; 300942; 357879; 366891; 269255; 316292; 399634; 318604; 339387
GH13+CBM20 (1): 75141
GH13+GH133 (1): 345030
GH13+GT5 (3): 367904; 354948; 363087
GH15 (1): 339589
GH15+CBM20 (1): 407942
GH16 (24): 293358; 400222; 275710; 376260; 341392; 338102; 84648; 237133; 350046; 265318; 354982; 279184; 332802; 347700; 297024; 345222; 270529; 322487; 275091; 343330; 275435; 276024; 349146; 268620
GH17 (5): 273828; 406855; 283283; 348424; 317847
GH18 (6): 375149; 267768; 265212; 318049; 368052; 373220
GH18+CBM18 (1): 341184
GH20 (1): 398166
GH27+CBM35 (1): 377896
GH27+CBMnc (1): 329552
GH28 (12): 284371; 341178; 276906; 402631; 404978; 336716; 343117; 371762; 397949; 310929; 400799; 293153
GH29 (2): 316693; 311572
GH30 (1): 290005
GH31 (9): 348600; 371543; 363762; 400424; 291859; 404157; 396691; 358714; 409839
GH32 (4): 330154; 356730; 321871; 322646
GH35 (4): 353186; 372164; 364451; 320224
GH36 (2): 272516; 393930
GH37 (1): 306949
GH38 (1): 326910
GH42 (1): 402715
GH43 (19): 399594; 347633; 349318; 362042; 209681; 389303; 333639; 282175; 388242; 402502; 342201; 316091; 371869; 388473; 296949; 283165; 341639; 262605; 410046
GH43+CBM32 (1): 350619
GH43+CBM35 (1): 313767
GH43+CBM91 (4): 179515; 378790; 349317; 316818
GH43+CBMnc (4): 255900; 333203; 383595; 364357
GH43+GH43 (1): 271522
GH45 (2): 394499; 403535
GH47 (7): 347330; 263226; 280332; 337041; 271647; 285905; 399476
GH49 (1): 203907
GH51 (4): 358477; 277100; 406104; 365593
GH53 (2): 323574; 267273
GH54+CBM42 (1): 262811
GH55 (3): 386249; 347942; 357287
GH62 (1): 292644
GH63 (1): 277970
GH64 (2): 341735; 346751
GH65+CBMnc (1): 339084
GH67 (1): 271971
GH71 (2): 397160; 289907
GH72 (5): 372364; 322624; 348662; 403857; 348223
GH72+CBM43 (1): 280398
GH76 (8): 370112; 344828; 125419; 329220; 334717; 376954; 365114; 344250
GH78 (8): 342486; 277272; 262456; 370200; 321331; 265966; 272113; 366732
GH79 (4): 121534; 408094; 399247; 308195
GH81 (1): 325900
GH85 (1): 344443
GH92 (1): 335209
GH93 (2): 310106; 371611
GH95 (2): 409291; 375148
GH105 (2): 396103; 372901
GH114 (1): 271572
GH115 (1): 311464
GH125 (2): 298949; 403388
GH127 (1): 378930
GH128 (5): 373037; 254909; 341772; 299639; 345218
GH131 (1): 43453
GH132 (1): 374343
GH135 (2): 344912; 249180
GH142 (1): 407019
GH152 (1): 328313
GH154 (1): 313801
GHnc (5): 343973; 341900; 349123; 329089; 320758
GT1 (11): 272192; 273367; 385461; 343754; 343385; 298285; 363983; 284795; 263435; 264637; 284832
GT2 (18): 373496; 266926; 350998; 359706; 363645; 331496; 324860; 272485; 343911; 268293; 344359; 342160; 344357; 274227; 333808; 342253; 278348; 284621
GT3 (1): 368593
GT4 (6): 318787; 280712; 283767; 373838; 311906; 317371
GT8 (8): 342578; 341372; 335669; 367443; 272347; 345100; 349547; 339351
GT15 (4): 316845; 200709; 305723; 373121
GT17 (1): 348633
GT20 (3): 264958; 401827; 341745
GT21 (1): 293048
GT22 (4): 407571; 312990; 373633; 296503
GT24 (1): 346804
GT31 (1): 341776
GT32 (3): 375862; 345420; 283167
GT33 (1): 347619
GT34 (2): 298704; 408907
GT35 (1): 346381
GT39 (3): 340919; 348460; 284670
GT41 (1): 280039
GT48 (1): 303277
GT50 (1): 314332
GT57 (2): 281923; 286279
GT58 (1): 267349
GT59 (1): 397256
GT62 (4): 267350; 361853; 343193; 363708
GT66 (1): 369668
GT69 (2): 325737; 375919
GT71 (6): 322537; 265825; 376562; 341854; 376168; 280024
GT76 (1): 273651
GT90 (5): 239592; 297289; 323103; 394363; 284498
GT91 (1): 367603
GTnc (19): 269388; 286767; 127393; 273668; 362959; 345192; 348534; 270928; 287809; 337743; 269445; 297021; 299571; 331536; 350812; 255399; 282801; 343301; 377283
PL1 (5): 338896; 300224; 281826; 346511; 264686
PL3 (2): 271488; 339550
PL4 (4): 320023; 364660; 283360; 396105
PL26 (1): 278521
PL42 (1): 281559
CE1 (4): 322554; 400691; 347279; 283164
CE4 (3): 404001; 317915; 280701
CE5 (9): 341517; 388226; 368700; 267580; 340638; 347465; 352218; 264999; 351543
CE8 (3): 329880; 265320; 377971
CE8+CE8+CE8+CE8 (1): 319604
CE8+GH28 (1): 313752
CE9 (2): 321834; 399271
CE12 (2): 327245; 316835
CE15 (1): 368698
CE16 (2): 363582; 378542
CEnc (4): 308601; 283441; 93350; 386822
AA1 (9): 265591; 275194; 378718; 405909; 401632; 320910; 147074; 317092; 327444
AA1+AA1 (1): 308421
AA2 (5): 332454; 352727; 280127; 338726; 343838
AA3 (24): 286370; 396902; 407741; 399868; 204761; 341516; 346438; 408942; 216002; 394042; 262819; 410031; 307438; 333896; 396485; 314557; 166330; 316251; 366175; 285960; 378735; 347201; 308039; 367590
AA4 (1): 306890
AA5 (1): 336830
AA6 (1): 409916
AA8+AA3+CBM1 (1): 343646
AA9 (4): 271047; 259217; 264799; 322913
AA9+CBM1 (1): 246568
AA9+CBM18 (1): 271239
AA11 (3): 349518; 344891; 273391
AA16+CBM1 (1): 307545
CBM1+GH45 (1): 350241
CBM1+GH5 (2): 364551; 339990
CBM4+GH9 (1): 367568
CBM18 (2): 331377; 339887
CBM18+CBM18+CBM18+AA5 (1): 287252
CBM18+CE4+CBM18+CBM18 (1): 317079
CBM18+GH16 (1): 331707
CBM18+GH18 (1): 404228
CBM20 (1): 344002
CBM21 (1): 142349
CBM21+GH15 (1): 270547
CBM38 (1): 360020
CBM48 (1): 271056
CBM48+GH13 (1): 350128
CBM50 (2): 152972; 343026
CBM50+CBM50+CBM50 (1): 334778
CBM52 (1): 343027
CBM63 (2): 357050; 344510
CBM87+CE18 (1): 396582
CBMnc (1): 281549

Together, these records describe Aureobasidium pullulans var. pullulans EXF-150 (Aurpu_var_pul1).